Pathway: Apoptosis - multiple species - Pempheris klunzingeri
KEGG pathway pklu04215
Organism: Pempheris klunzingeri (Eukaryotes > Animals > Fishes > other Teleostei)
Derived from the reference map by orthology, which does not show that the pathway is active here.
Only part of this genome's gene assignments is listed here.
Class: Cellular Processes > Cell growth and death

Interactions and regulation (reference wiring, genes placed by orthology):
Key: -> activation, -| inhibition, => induced expression, =| repressed expression, --- binding, -+- dissociation, ..> indirect effect, -/- lost interaction, ... state change.
tnfrsf1a/139209264 [TNFRSF1A] -> fadd
fadd -> casp10/casp8/139214056 [CASP8]
bida/bcl2l11 -| bcl2b group (bcl2b, bcl2l1, 139221462 [BCL2], 139214389 [BCL2L1])
bcl2b group -| baxa/139225607 [BAX]
diabloa/139200340 [DIABLO] -| birc2/xiap
birc2/xiap -| casp9; casp3a/139206952 [CASP3]
casp9 -> casp3a/139206952 [CASP3]
139211645 [HTRA2] -| birc2/xiap
septin4b -| birc2/xiap
apaf1 -> casp9
mapk9 group (mapk9, mapk8a, mapk10, mapk8b) -> apaf1 (indirect effect)
nradd/ngfra/ngfrb -> fadd

Genes:
apaf1 (139221607): apoptotic protease-activating factor [K02084]
baxa (139216448): apoptosis regulator BAX [K02159]
139225607: apoptosis regulator BAX [K02159]
bcl2b (139214726): apoptosis regulator Bcl-2 [K02161]
139221462: apoptosis regulator Bcl-2 [K02161]
casp3a (139198591): caspase 3 [K02187; EC 3.4.22.56]
139206952: caspase 3 [K02187; EC 3.4.22.56]
fadd (139218385): FAS-associated death domain protein [K02373]
nradd (139205401): tumor necrosis factor receptor superfamily member 16 [K02583]
ngfra (139216394): tumor necrosis factor receptor superfamily member 16 [K02583]
ngfrb (139220054): tumor necrosis factor receptor superfamily member 16 [K02583]
tnfrsf1a (139205677): tumor necrosis factor receptor superfamily member 1A [K03158]
139209264: tumor necrosis factor receptor superfamily member 1A [K03158]
casp10 (139208530): caspase 8 [K04398; EC 3.4.22.61]
casp8 (139214055): caspase 8 [K04398; EC 3.4.22.61]
139214056: caspase 8 [K04398; EC 3.4.22.61]
casp9 (139209512): caspase 9 [K04399; EC 3.4.22.62]
mapk9 (139207696): mitogen-activated protein kinase 8/9/10 (c-Jun N-terminal kinase) [K04440; EC 2.7.11.24]
mapk8a (139211044): mitogen-activated protein kinase 8/9/10 (c-Jun N-terminal kinase) [K04440; EC 2.7.11.24]
mapk10 (139219048): mitogen-activated protein kinase 8/9/10 (c-Jun N-terminal kinase) [K04440; EC 2.7.11.24]
mapk8b (139220395): mitogen-activated protein kinase 8/9/10 (c-Jun N-terminal kinase) [K04440; EC 2.7.11.24]
bcl2l1 (139209180): Bcl-2-like 1 (apoptosis regulator Bcl-X) [K04570]
139214389: Bcl-2-like 1 (apoptosis regulator Bcl-X) [K04570]
xiap (139207500): E3 ubiquitin-protein ligase XIAP [K04725; EC 2.3.2.27]
bida (139201797): BH3 interacting domain death agonist [K04726]
becn1 (139219584): beclin [K08334]
139211645: HtrA serine peptidase 2 [K08669; EC 3.4.21.108]
diabloa (139199845): diablo [K10522]
139200340: diablo [K10522]
birc6 (139210525): baculoviral IAP repeat-containing protein 6 (apollon) [K10586; EC 2.3.2.23]
birc2 (139212724): baculoviral IAP repeat-containing protein 2/3 [K16060]
birc7 (139210313): baculoviral IAP repeat-containing protein 7/8 [K16061]
bcl2l11 (139210501): Bcl-2-like protein 11 [K16341]
septin4b (139199594): septin 4 [K16943]
